Organism: Azomonas agilis. Proteins placed by automatic annotation (unreviewed entries).

Sub-pathway: ADP-L-glycero-beta-D-manno-heptose from D-glycero-beta-D-manno-heptose 7-phosphate
Step 3 of 4: D-glycero-beta-D-manno-heptose 1-phosphate adenylyltransferase (EC 2.7.7.70); D-glycero-beta-D-manno-heptose-7-phosphate kinase (EC 2.7.1.167). Genes: hldE (LX59_02222, A0A562I0S3)
  D-glycero-beta-D-manno-heptose 1-phosphate + ATP + H(+) = ADP-D-glycero-beta-D-manno-heptose + diphosphate [RHEA:27465]
  D-glycero-beta-D-manno-heptose 7-phosphate + ATP = D-glycero-beta-D-manno-heptose 1,7-bisphosphate + ADP + H(+) [RHEA:27473]

Pathway: ADP-L-glycero-beta-D-manno-heptose biosynthesis (nucleotide-sugar biosynthesis) in Azomonas agilis.
